# Tryptophan metabolism - Acinetobacter portensis
KEGG pathway apot00380
Organism: Acinetobacter portensis (Prokaryotes > Bacteria > other Gammaproteobacteria > Acinetobacter)
The steps and any description are KEGG's general ones. This genome's genes are matched to them by orthology.
Class: Metabolism > Amino acid metabolism

## Reactions
  3-Hydroxyanthranilate => Cinnavalininate. 2 3-Hydroxyanthranilate + 4 Oxygen <=> Cinnavalininate + 2 Superoxide + 2 Hydrogen peroxide + 2 H+ (R02670, EC 1.11.1.6). Catalysed by catalase: MZO21_00395, MZO21_10780.
  2-Oxoadipate => Glutaryl-CoA. 2-Oxoadipate + CoA + NAD+ <=> Glutaryl-CoA + CO2 + NADH + H+ (R01933, EC 1.2.1.-). Catalysed by dihydrolipoyl dehydrogenase: MZO21_02235, lpdA (MZO21_09050); 2-oxoglutarate dehydrogenase E2 component (dihydrolipoamide succinyltransferase): odhB (MZO21_09055).
  Crotonoyl-CoA => (S)-3-Hydroxybutanoyl-CoA. (S)-3-Hydroxybutanoyl-CoA <=> Crotonoyl-CoA + H2O (R03026, EC 4.2.1.17). Catalysed by 3-hydroxyacyl-CoA dehydrogenase / enoyl-CoA hydratase / 3-hydroxybutyryl-CoA epimerase: MZO21_09865; 3-hydroxyacyl-CoA dehydrogenase / enoyl-CoA hydratase / 3-hydroxybutyryl-CoA epimerase / enoyl-CoA isomerase: fadB (MZO21_11330).
  (S)-3-Hydroxybutanoyl-CoA => Acetoacetyl-CoA. (S)-3-Hydroxybutanoyl-CoA + NAD+ <=> Acetoacetyl-CoA + NADH + H+ (R01975, EC 1.1.1.35). Catalysed by 3-hydroxyacyl-CoA dehydrogenase / enoyl-CoA hydratase / 3-hydroxybutyryl-CoA epimerase: MZO21_09865; 3-hydroxyacyl-CoA dehydrogenase / enoyl-CoA hydratase / 3-hydroxybutyryl-CoA epimerase / enoyl-CoA isomerase: fadB.
  Acetoacetyl-CoA => Acetyl-CoA. 2 Acetyl-CoA <=> CoA + Acetoacetyl-CoA (R00238, EC 2.3.1.9). Catalysed by acetyl-CoA C-acetyltransferase: MZO21_02850, MZO21_05930, MZO21_09860.
